AGORA2 Parabacteroides distasonis ERR1022415: Purine synthesis
Organism: Parabacteroides distasonis ERR1022415
12 reactions and 11 genes.
Reactions are grouped by the subsystem they have in other AGORA2 strains.

1. adenylsuccinate lyase (ADSL1r), EC 4.3.2.2
   N6-(1,2-Dicarboxyethyl)-AMP <=> AMP + Fumarate  (cytoplasm)
   Genes: ERR1022415.contigs.RAST.CDS.3179
   Rhea 16856; KEGG R01083; MetaNetX MNXR95493

2. adenylosuccinate lyase (ADSL2r), EC 4.3.2.2
   (S)-2-[5-Amino-1-(5-phospho-D-ribosyl)imidazole-4-carboxamido]succinate <=> 5-Amino-1-(5-Phospho-D-ribosyl)imidazole-4-carboxamide + Fumarate  (cytoplasm)
   Genes: ERR1022415.contigs.RAST.CDS.3179
   MetaNetX MNXR95494

3. Phosphoribosylaminoimidazolecarboxamide Formyltransferase (AICART), EC 2.1.2.3
   10-Formyltetrahydrofolate + 5-Amino-1-(5-Phospho-D-ribosyl)imidazole-4-carboxamide <=> 5-Formamido-1-(5-phospho-D-ribosyl)imidazole-4-carboxamide + 5,6,7,8-Tetrahydrofolate  (cytoplasm)
   Genes: ERR1022415.contigs.RAST.CDS.3751 and ERR1022415.contigs.RAST.CDS.3751
   Rhea 22195; KEGG R04560; MetaNetX MNXR95639

4. IMP Cyclohydrolase (IMPC), EC 2.1.2.3, 3.5.4.10
   H2O + IMP <=> 5-Formamido-1-(5-phospho-D-ribosyl)imidazole-4-carboxamide  (cytoplasm)
   Genes: ERR1022415.contigs.RAST.CDS.3751 and ERR1022415.contigs.RAST.CDS.3751
   Rhea 18448; KEGG R01127; MetaNetX MNXR100783

5. Glutamine Phosphoribosyldiphosphate Amidotransferase (GLUPRT), EC 2.4.2.14
   L-glutamine + H2O + 5-Phospho-alpha-D-ribose 1-diphosphate => L-glutamate + Diphosphate + 5-Phospho-beta-D-ribosylamine  (cytoplasm)
   Genes: ERR1022415.contigs.RAST.CDS.1847 or ERR1022415.contigs.RAST.CDS.1669
   Rhea 14908; KEGG R01072; MetaNetX MNXR100287

6. phosphoribosylglycinamide synthetase (PRAGS), EC 6.3.4.13
   ATP + Glycine + 5-Phospho-beta-D-ribosylamine => ADP + N1-(5-Phospho-D-ribosyl)glycinamide + H+ + phosphate  (cytoplasm)
   Genes: ERR1022415.contigs.RAST.CDS.1102
   MetaNetX MNXR69784

7. phosphoribosylglycinamide formyltransferase, irreversible (GARFTi), EC 2.1.2.2
   10-Formyltetrahydrofolate + N1-(5-Phospho-D-ribosyl)glycinamide => N2-Formyl-N1-(5-phospho-D-ribosyl)glycinamide + H+ + 5,6,7,8-Tetrahydrofolate  (cytoplasm)
   Genes: ERR1022415.contigs.RAST.CDS.1465
   MetaNetX MNXR2551

8. Phosphoribosylformylglycinamidine Synthase (PRFGS), EC 6.3.5.3
   ATP + N2-Formyl-N1-(5-phospho-D-ribosyl)glycinamide + L-glutamine + H2O => ADP + 2-(Formamido)-N1-(5-phospho-D-ribosyl)acetamidine + L-glutamate + H+ + phosphate  (cytoplasm)
   Genes: ERR1022415.contigs.RAST.CDS.4528 and unknown gene and ERR1022415.contigs.RAST.CDS.4528
   MetaNetX MNXR103165

9. phosphoribosylaminoimidazole synthase (PRAIS), EC 6.3.3.1
   ATP + 2-(Formamido)-N1-(5-phospho-D-ribosyl)acetamidine => ADP + 5-amino-1-(5-phospho-D-ribosyl)imidazole + 2 H+ + phosphate  (cytoplasm)
   Genes: ERR1022415.contigs.RAST.CDS.379
   MetaNetX MNXR103157

10. Phosphoribosylaminoimidazole carboxylase (AIRC4), EC 4.1.1.21
   5-amino-1-(5-phospho-D-ribosyl)imidazole + ATP + Bicarbonate => 5-amino-1-(5-phospho-D-ribosyl)imidazole-4-carboxylate + ADP + H+ + phosphate  (cytoplasm)
   Genes: ERR1022415.contigs.RAST.CDS.2909 and unknown gene
   MetaNetX MNXR79878

11. phosphoribosylaminoimidazolesuccinocarboxamide synthase (PRASCSi), EC 6.3.2.6
   5-amino-1-(5-phospho-D-ribosyl)imidazole-4-carboxylate + L-aspartate + ATP => (S)-2-[5-Amino-1-(5-phospho-D-ribosyl)imidazole-4-carboxamido]succinate + ADP + H+ + phosphate  (cytoplasm)
   Genes: ERR1022415.contigs.RAST.CDS.984
   MetaNetX MNXR103158

12. GAR transformylase-T (GART), EC 2.1.2.-
   ATP + Formate + N1-(5-Phospho-D-ribosyl)glycinamide => ADP + N2-Formyl-N1-(5-phospho-D-ribosyl)glycinamide + H+ + phosphate  (cytoplasm)
   Genes: ERR1022415.contigs.RAST.CDS.4307
   MetaNetX MNXR2552

Genes: ERR1022415.contigs.RAST.CDS.3179, ERR1022415.contigs.RAST.CDS.3751, ERR1022415.contigs.RAST.CDS.2909, ERR1022415.contigs.RAST.CDS.1465, ERR1022415.contigs.RAST.CDS.4307, ERR1022415.contigs.RAST.CDS.1847, ERR1022415.contigs.RAST.CDS.1669, ERR1022415.contigs.RAST.CDS.1102, ERR1022415.contigs.RAST.CDS.379, ERR1022415.contigs.RAST.CDS.984, ERR1022415.contigs.RAST.CDS.4528